UMP biosynthesis via de novo pathway in Chroicocephalus maculipennis

Class: Pyrimidine metabolism. Proteins placed by automatic annotation (unreviewed entries).

Sub-pathway: orotate from (S)-dihydroorotate (quinone route)
Step 1 of 1: dihydroorotate dehydrogenase (quinone) (EC 1.3.5.2). Genes: Dhodh (CHRMAC_R13992, A0A7K5NPR5)
  (S)-dihydroorotate + a quinone = orotate + a quinol [RHEA:30187]

Sub-pathway: UMP from orotate
Step 2 of 2: orotidine-5'-phosphate decarboxylase (EC 4.1.1.23); orotate phosphoribosyltransferase (EC 2.4.2.10). Genes: Umps (CHRMAC_R01000, A0A7K5NA70)
  orotidine 5'-phosphate + H(+) = UMP + CO2 [RHEA:11596]
  orotidine 5'-phosphate + diphosphate = orotate + 5-phospho-alpha-D-ribose 1-diphosphate [RHEA:10380]
